Ligand: K4B0Y8
Organism: Solanum lycopersicum

Receptors in cell-cell communication lists:
1. K4B7X9: listed by PlantPhoneDB; from orthologs
2. K4C343: listed by PlantPhoneDB; from orthologs
3. K4C9Z2: listed by PlantPhoneDB; from orthologs
4. K4CIV7: listed by PlantPhoneDB; from orthologs
5. K4CMJ4: listed by PlantPhoneDB; from orthologs
6. K4CPJ3: listed by PlantPhoneDB; from orthologs
7. K4CYF1: listed by PlantPhoneDB; from orthologs
8. K4DAZ7: listed by PlantPhoneDB; from orthologs
9. MRLK1: listed by PlantPhoneDB; from orthologs